# Pavir.1KG470100 targets (part 3 of 11)

Organism: Panicum virgatum
Source: PlantRegMap

Genes with the motif in their promoter, continued:
Pavir.2NG262800, Pavir.2NG263400, Pavir.2NG265400, Pavir.2NG266900, Pavir.2NG269100, Pavir.2NG269600, Pavir.2NG269700, Pavir.2NG270300, Pavir.2NG272200, Pavir.2NG273800, Pavir.2NG275000, Pavir.2NG275600, Pavir.2NG276700, Pavir.2NG276800, Pavir.2NG277300, Pavir.2NG277900, Pavir.2NG279600, Pavir.2NG279700, Pavir.2NG279800, Pavir.2NG280400, Pavir.2NG281000, Pavir.2NG281400, Pavir.2NG281800, Pavir.2NG282700, Pavir.2NG283100,
Pavir.2NG283900, Pavir.2NG284800, Pavir.2NG284900, Pavir.2NG285100, Pavir.2NG286400, Pavir.2NG286700, Pavir.2NG287000, Pavir.2NG288400, Pavir.2NG289400, Pavir.2NG289900, Pavir.2NG290700, Pavir.2NG291400, Pavir.2NG293200, Pavir.2NG293500, Pavir.2NG294100, Pavir.2NG294400, Pavir.2NG294500, Pavir.2NG295100, Pavir.2NG295300, Pavir.2NG295400, Pavir.2NG295700, Pavir.2NG296000, Pavir.2NG296100, Pavir.2NG296500, Pavir.2NG296700,
Pavir.2NG297300, Pavir.2NG298000, Pavir.2NG300200, Pavir.2NG301200, Pavir.2NG303200, Pavir.2NG304300, Pavir.2NG305800, Pavir.2NG306100, Pavir.2NG306900, Pavir.2NG307300, Pavir.2NG307900, Pavir.2NG308800, Pavir.2NG309100, Pavir.2NG309300, Pavir.2NG312200, Pavir.2NG312300, Pavir.2NG312900, Pavir.2NG313100, Pavir.2NG313200, Pavir.2NG313700, Pavir.2NG313800, Pavir.2NG314100, Pavir.2NG314400, Pavir.2NG316500, Pavir.2NG316600,
Pavir.2NG316700, Pavir.2NG317200, Pavir.2NG317900, Pavir.2NG318200, Pavir.2NG319800, Pavir.2NG321200, Pavir.2NG322400, Pavir.2NG323400, Pavir.2NG323600, Pavir.2NG324500, Pavir.2NG325400, Pavir.2NG326400, Pavir.2NG327000, Pavir.2NG327300, Pavir.2NG328000, Pavir.2NG328300, Pavir.2NG330100, Pavir.2NG330600, Pavir.2NG330700, Pavir.2NG331100, Pavir.2NG331600, Pavir.2NG332000, Pavir.2NG332200, Pavir.2NG333900, Pavir.2NG334600,
Pavir.2NG334900, Pavir.2NG336500, Pavir.2NG337000, Pavir.2NG338200, Pavir.2NG338600, Pavir.2NG339300, Pavir.2NG340000, Pavir.2NG341100, Pavir.2NG341500, Pavir.2NG341600, Pavir.2NG341700, Pavir.2NG341800, Pavir.2NG342000, Pavir.2NG342300, Pavir.2NG342800, Pavir.2NG343200, Pavir.2NG343400, Pavir.2NG344200, Pavir.2NG344400, Pavir.2NG344700, Pavir.2NG344800, Pavir.2NG344900, Pavir.2NG345600, Pavir.2NG345900, Pavir.2NG346200,
Pavir.2NG347700, Pavir.2NG348700, Pavir.2NG349100, Pavir.2NG350900, Pavir.2NG352300, Pavir.2NG352900, Pavir.2NG353400, Pavir.2NG354800, Pavir.2NG356900, Pavir.2NG357100, Pavir.2NG357300, Pavir.2NG357500, Pavir.2NG359100, Pavir.2NG359200, Pavir.2NG359300, Pavir.2NG360300, Pavir.2NG361000, Pavir.2NG361700, Pavir.2NG361800, Pavir.2NG364300, Pavir.2NG364700, Pavir.2NG366300, Pavir.2NG366600, Pavir.2NG367200, Pavir.2NG367800,
Pavir.2NG369500, Pavir.2NG370400, Pavir.2NG372400, Pavir.2NG373700, Pavir.2NG374700, Pavir.2NG375100, Pavir.2NG375900, Pavir.2NG376600, Pavir.2NG378800, Pavir.2NG379800, Pavir.2NG380000, Pavir.2NG380600, Pavir.2NG380700, Pavir.2NG380900, Pavir.2NG381000, Pavir.2NG381500, Pavir.2NG382900, Pavir.2NG383000, Pavir.2NG384300, Pavir.2NG384500, Pavir.2NG384600, Pavir.2NG384900, Pavir.2NG385000, Pavir.2NG386200, Pavir.2NG386800,
Pavir.2NG387000, Pavir.2NG389200, Pavir.2NG389400, Pavir.2NG389600, Pavir.2NG389900, Pavir.2NG390700, Pavir.2NG392800, Pavir.2NG393200, Pavir.2NG393300, Pavir.2NG393900, Pavir.2NG394500, Pavir.2NG394900, Pavir.2NG395000, Pavir.2NG396500, Pavir.2NG396900, Pavir.2NG397300, Pavir.2NG398200, Pavir.2NG399300, Pavir.2NG399500, Pavir.2NG400600, Pavir.2NG400700, Pavir.2NG400900, Pavir.2NG401200, Pavir.2NG401300, Pavir.2NG401700,
Pavir.2NG402200, Pavir.2NG402600, Pavir.2NG403100, Pavir.2NG403200, Pavir.2NG403500, Pavir.2NG404000, Pavir.2NG405000, Pavir.2NG405500, Pavir.2NG405800, Pavir.2NG406200, Pavir.2NG406900, Pavir.2NG408200, Pavir.2NG408400, Pavir.2NG408700, Pavir.2NG408800, Pavir.2NG408900, Pavir.2NG409800, Pavir.2NG410700, Pavir.2NG410800, Pavir.2NG411300, Pavir.2NG411500, Pavir.2NG415100, Pavir.2NG415200, Pavir.2NG415300, Pavir.2NG415500,
Pavir.2NG416100, Pavir.2NG417200, Pavir.2NG417700, Pavir.2NG417800, Pavir.2NG420500, Pavir.2NG421800, Pavir.2NG422300, Pavir.2NG422400, Pavir.2NG423500, Pavir.2NG424500, Pavir.2NG424600, Pavir.2NG424800, Pavir.2NG427300, Pavir.2NG427800, Pavir.2NG429700, Pavir.2NG429800, Pavir.2NG430100, Pavir.2NG430200, Pavir.2NG430600, Pavir.2NG431000, Pavir.2NG431600, Pavir.2NG431700, Pavir.2NG432800, Pavir.2NG433400, Pavir.2NG433600,
Pavir.2NG433900, Pavir.2NG434100, Pavir.2NG434400, Pavir.2NG435400, Pavir.2NG435700, Pavir.2NG436200, Pavir.2NG439200, Pavir.2NG439300, Pavir.2NG439400, Pavir.2NG439700, Pavir.2NG440200, Pavir.2NG441800, Pavir.2NG442600, Pavir.2NG444200, Pavir.2NG444300, Pavir.2NG444900, Pavir.2NG445300, Pavir.2NG445700, Pavir.2NG447000, Pavir.2NG449900, Pavir.2NG450200, Pavir.2NG450500, Pavir.2NG451800, Pavir.2NG451900, Pavir.2NG453400,
Pavir.2NG453800, Pavir.2NG454100, Pavir.2NG454800, Pavir.2NG455200, Pavir.2NG455800, Pavir.2NG456300, Pavir.2NG456400, Pavir.2NG457600, Pavir.2NG457800, Pavir.2NG462800, Pavir.2NG463100, Pavir.2NG463200, Pavir.2NG463300, Pavir.2NG466600, Pavir.2NG467000, Pavir.2NG467200, Pavir.2NG468200, Pavir.2NG469400, Pavir.2NG469900, Pavir.2NG470700, Pavir.2NG471400, Pavir.2NG473000, Pavir.2NG475100, Pavir.2NG476100, Pavir.2NG476200,
Pavir.2NG477000, Pavir.2NG477100, Pavir.2NG477800, Pavir.2NG478400, Pavir.2NG479100, Pavir.2NG479600, Pavir.2NG480600, Pavir.2NG480800, Pavir.2NG482000, Pavir.2NG483200, Pavir.2NG484200, Pavir.2NG484500, Pavir.2NG484600, Pavir.2NG484700, Pavir.2NG486200, Pavir.2NG486700, Pavir.2NG487300, Pavir.2NG487400, Pavir.2NG487800, Pavir.2NG488500, Pavir.2NG489100, Pavir.2NG489500, Pavir.2NG490000, Pavir.2NG490600, Pavir.2NG490700,
Pavir.2NG490900, Pavir.2NG491100, Pavir.2NG492400, Pavir.2NG493700, Pavir.2NG494300, Pavir.2NG495200, Pavir.2NG495500, Pavir.2NG496100, Pavir.2NG496200, Pavir.2NG496500, Pavir.2NG496600, Pavir.2NG498500, Pavir.2NG498700, Pavir.2NG498800, Pavir.2NG499600, Pavir.2NG499900, Pavir.2NG501500, Pavir.2NG501700, Pavir.2NG502400, Pavir.2NG502500, Pavir.2NG503600, Pavir.2NG503900, Pavir.2NG505600, Pavir.2NG506200, Pavir.2NG506900,
Pavir.2NG507000, Pavir.2NG508200, Pavir.2NG509400, Pavir.2NG509600, Pavir.2NG510500, Pavir.2NG510800, Pavir.2NG511700, Pavir.2NG513000, Pavir.2NG513100, Pavir.2NG514000, Pavir.2NG514300, Pavir.2NG514700, Pavir.2NG515100, Pavir.2NG515300, Pavir.2NG515700, Pavir.2NG517000, Pavir.2NG518600, Pavir.2NG519200, Pavir.2NG519700, Pavir.2NG520100, Pavir.2NG521100, Pavir.2NG521300, Pavir.2NG523300, Pavir.2NG524100, Pavir.2NG524300,
Pavir.2NG524400, Pavir.2NG524600, Pavir.2NG524800, Pavir.2NG525200, Pavir.2NG526300, Pavir.2NG527700, Pavir.2NG529100, Pavir.2NG529200, Pavir.2NG529400, Pavir.2NG530800, Pavir.2NG532100, Pavir.2NG532200, Pavir.2NG532600, Pavir.2NG533600, Pavir.2NG534300, Pavir.2NG535800, Pavir.2NG536500, Pavir.2NG536900, Pavir.2NG537500, Pavir.2NG537600, Pavir.2NG538300, Pavir.2NG539200, Pavir.2NG539800, Pavir.2NG541000, Pavir.2NG541500,
Pavir.2NG541700, Pavir.2NG545800, Pavir.2NG546100, Pavir.2NG547400, Pavir.2NG548500, Pavir.2NG549000, Pavir.2NG549300, Pavir.2NG549600, Pavir.2NG549800, Pavir.2NG549900, Pavir.2NG551100, Pavir.2NG552300, Pavir.2NG552600, Pavir.2NG553500, Pavir.2NG553800, Pavir.2NG554000, Pavir.2NG554900, Pavir.2NG555100, Pavir.2NG555400, Pavir.2NG555700, Pavir.2NG556400, Pavir.2NG556700, Pavir.2NG557200, Pavir.2NG558000, Pavir.2NG558600,
Pavir.2NG559900, Pavir.2NG560000, Pavir.2NG560900, Pavir.2NG562100, Pavir.2NG562200, Pavir.2NG562500, Pavir.2NG562800, Pavir.2NG563900, Pavir.2NG564800, Pavir.2NG565000, Pavir.2NG565100, Pavir.2NG565400, Pavir.2NG565600, Pavir.2NG566000, Pavir.2NG566800, Pavir.2NG567000, Pavir.2NG567800, Pavir.2NG567900, Pavir.2NG568000, Pavir.2NG568200, Pavir.2NG568600, Pavir.2NG568700, Pavir.2NG569000, Pavir.2NG569100, Pavir.2NG569200,
Pavir.2NG569500, Pavir.2NG570100, Pavir.2NG570300, Pavir.2NG570400, Pavir.2NG570800, Pavir.2NG571600, Pavir.2NG573000, Pavir.2NG573700, Pavir.2NG573800, Pavir.2NG573900, Pavir.2NG574600, Pavir.2NG574700, Pavir.2NG575000, Pavir.2NG575600, Pavir.2NG575900, Pavir.2NG576100, Pavir.2NG576500, Pavir.2NG576900, Pavir.2NG577000, Pavir.2NG577800, Pavir.2NG578100, Pavir.2NG578800, Pavir.2NG579000, Pavir.2NG580100, Pavir.2NG581000,
Pavir.2NG581700, Pavir.2NG582100, Pavir.2NG582400, Pavir.2NG584000, Pavir.2NG584300, Pavir.2NG585200, Pavir.2NG585500, Pavir.2NG586500, Pavir.2NG587800, Pavir.2NG588000, Pavir.2NG588100, Pavir.2NG588500, Pavir.2NG588700, Pavir.2NG588900, Pavir.2NG589700, Pavir.2NG590200, Pavir.2NG590500, Pavir.2NG590600, Pavir.2NG591200, Pavir.2NG591600, Pavir.2NG592100, Pavir.2NG592600, Pavir.2NG592800, Pavir.2NG593200, Pavir.2NG593300,
Pavir.2NG594200, Pavir.2NG594600, Pavir.2NG595300, Pavir.2NG595600, Pavir.2NG596400, Pavir.2NG596900, Pavir.2NG597100, Pavir.2NG597500, Pavir.2NG598000, Pavir.2NG598700, Pavir.2NG599400, Pavir.2NG599600, Pavir.2NG600300, Pavir.2NG600400, Pavir.2NG601800, Pavir.2NG602000, Pavir.2NG602800, Pavir.2NG603600, Pavir.2NG604400, Pavir.2NG604600, Pavir.2NG604700, Pavir.2NG605200, Pavir.2NG606700, Pavir.2NG606800, Pavir.2NG607100,
Pavir.2NG607600, Pavir.2NG607900, Pavir.2NG608600, Pavir.2NG608700, Pavir.2NG608800, Pavir.2NG609700, Pavir.2NG610600, Pavir.2NG610700, Pavir.2NG612900, Pavir.2NG613500, Pavir.2NG613600, Pavir.2NG614000, Pavir.2NG614100, Pavir.2NG614500, Pavir.2NG615300, Pavir.2NG616300, Pavir.2NG616600, Pavir.2NG617100, Pavir.2NG617600, Pavir.2NG617900, Pavir.2NG619600, Pavir.2NG619700, Pavir.2NG620100, Pavir.2NG620300, Pavir.2NG620400,
Pavir.2NG620500, Pavir.2NG620900, Pavir.2NG621000, Pavir.2NG621100, Pavir.2NG621400, Pavir.2NG622600, Pavir.2NG623700, Pavir.2NG625100, Pavir.2NG625500, Pavir.2NG626700, Pavir.2NG628100, Pavir.2NG629000, Pavir.2NG629100, Pavir.2NG629400, Pavir.2NG630000, Pavir.2NG630100, Pavir.2NG631100, Pavir.2NG631500, Pavir.2NG631900, Pavir.2NG632000, Pavir.2NG632100, Pavir.2NG632400, Pavir.2NG632500, Pavir.2NG632700, Pavir.2NG634100,
Pavir.2NG634400, Pavir.2NG635400, Pavir.2NG636600, Pavir.2NG636800, Pavir.2NG637800, Pavir.2NG640100, Pavir.2NG641200, Pavir.2NG641400, Pavir.2NG642300, Pavir.2NG645200, Pavir.2NG645600, Pavir.2NG645800, Pavir.2NG646200, Pavir.2NG646700, Pavir.2NG647300, Pavir.2NG648500, Pavir.2NG648700, Pavir.2NG648900, Pavir.2NG650800, Pavir.2NG651800, Pavir.3KG000200, Pavir.3KG000500, Pavir.3KG000700, Pavir.3KG001000, Pavir.3KG001200,
Pavir.3KG001400, Pavir.3KG001500, Pavir.3KG001600, Pavir.3KG002800, Pavir.3KG003300, Pavir.3KG003700, Pavir.3KG004300, Pavir.3KG004400, Pavir.3KG005000, Pavir.3KG005300, Pavir.3KG006800, Pavir.3KG008000, Pavir.3KG008400, Pavir.3KG009100, Pavir.3KG009200, Pavir.3KG010900, Pavir.3KG012500, Pavir.3KG013100, Pavir.3KG013600, Pavir.3KG014600, Pavir.3KG015500, Pavir.3KG015900, Pavir.3KG016300, Pavir.3KG018000, Pavir.3KG019300,
Pavir.3KG021100, Pavir.3KG021300, Pavir.3KG021600, Pavir.3KG022400, Pavir.3KG022900, Pavir.3KG023500, Pavir.3KG024500, Pavir.3KG024600, Pavir.3KG027100, Pavir.3KG027300, Pavir.3KG027800, Pavir.3KG028400, Pavir.3KG028900, Pavir.3KG029000, Pavir.3KG029700, Pavir.3KG030200, Pavir.3KG030300, Pavir.3KG034900, Pavir.3KG035300, Pavir.3KG035400, Pavir.3KG037900, Pavir.3KG038500, Pavir.3KG038700, Pavir.3KG040400, Pavir.3KG041500,
Pavir.3KG041700, Pavir.3KG042000, Pavir.3KG042300, Pavir.3KG042800, Pavir.3KG043700, Pavir.3KG044100, Pavir.3KG045300, Pavir.3KG045500, Pavir.3KG045600, Pavir.3KG045700, Pavir.3KG046700, Pavir.3KG047000, Pavir.3KG047200, Pavir.3KG048200, Pavir.3KG048700, Pavir.3KG048900, Pavir.3KG049600, Pavir.3KG049700, Pavir.3KG051200, Pavir.3KG051300, Pavir.3KG052000, Pavir.3KG052700, Pavir.3KG053200, Pavir.3KG053400, Pavir.3KG053500,
Pavir.3KG053600, Pavir.3KG054000, Pavir.3KG055700, Pavir.3KG056000, Pavir.3KG057200, Pavir.3KG057300, Pavir.3KG057600, Pavir.3KG058200, Pavir.3KG058700, Pavir.3KG058800, Pavir.3KG059000, Pavir.3KG059600, Pavir.3KG059700, Pavir.3KG060200, Pavir.3KG060600, Pavir.3KG062100, Pavir.3KG062300, Pavir.3KG062800, Pavir.3KG063100, Pavir.3KG063500, Pavir.3KG063600, Pavir.3KG065700, Pavir.3KG065900, Pavir.3KG066200, Pavir.3KG066400,
Pavir.3KG066700, Pavir.3KG067000, Pavir.3KG067100, Pavir.3KG067200, Pavir.3KG067400, Pavir.3KG068200, Pavir.3KG068800, Pavir.3KG069900, Pavir.3KG070100, Pavir.3KG070200, Pavir.3KG070300, Pavir.3KG071800, Pavir.3KG072100, Pavir.3KG072400, Pavir.3KG072800, Pavir.3KG074100, Pavir.3KG074300, Pavir.3KG075300, Pavir.3KG075900, Pavir.3KG076000, Pavir.3KG076100, Pavir.3KG076200, Pavir.3KG076400, Pavir.3KG076700, Pavir.3KG077000,
Pavir.3KG077400, Pavir.3KG077900, Pavir.3KG078500, Pavir.3KG078600, Pavir.3KG078700, Pavir.3KG079400, Pavir.3KG079500, Pavir.3KG080500, Pavir.3KG080900, Pavir.3KG081800, Pavir.3KG082200, Pavir.3KG082400, Pavir.3KG082800, Pavir.3KG083300, Pavir.3KG084300, Pavir.3KG085100, Pavir.3KG085500, Pavir.3KG085600, Pavir.3KG085700, Pavir.3KG087100, Pavir.3KG087800, Pavir.3KG088100, Pavir.3KG088200, Pavir.3KG088800, Pavir.3KG090100,
Pavir.3KG091600, Pavir.3KG092100, Pavir.3KG092900, Pavir.3KG093400, Pavir.3KG093500, Pavir.3KG093800, Pavir.3KG094100, Pavir.3KG095000, Pavir.3KG095500, Pavir.3KG095700, Pavir.3KG095900, Pavir.3KG096400, Pavir.3KG097100, Pavir.3KG097400, Pavir.3KG097700, Pavir.3KG097900, Pavir.3KG099100, Pavir.3KG100100, Pavir.3KG100200, Pavir.3KG100300, Pavir.3KG100700, Pavir.3KG101000, Pavir.3KG101100, Pavir.3KG101200, Pavir.3KG101300,
Pavir.3KG101500, Pavir.3KG102000, Pavir.3KG102200, Pavir.3KG102500, Pavir.3KG102700, Pavir.3KG103300, Pavir.3KG103400, Pavir.3KG103600, Pavir.3KG103700, Pavir.3KG104700, Pavir.3KG107000, Pavir.3KG107600, Pavir.3KG108000, Pavir.3KG108600, Pavir.3KG108700, Pavir.3KG109900, Pavir.3KG110000, Pavir.3KG110100, Pavir.3KG110700, Pavir.3KG113800, Pavir.3KG113900, Pavir.3KG114000, Pavir.3KG115200, Pavir.3KG115300, Pavir.3KG115400,
Pavir.3KG116100, Pavir.3KG116300, Pavir.3KG117300, Pavir.3KG117900, Pavir.3KG118100, Pavir.3KG119100, Pavir.3KG119900, Pavir.3KG120900, Pavir.3KG121000, Pavir.3KG121300, Pavir.3KG123000, Pavir.3KG124200, Pavir.3KG124900, Pavir.3KG125600, Pavir.3KG125700, Pavir.3KG125800, Pavir.3KG125900, Pavir.3KG126300, Pavir.3KG127100, Pavir.3KG128300, Pavir.3KG129200, Pavir.3KG129500, Pavir.3KG130000, Pavir.3KG130100, Pavir.3KG130300,
Pavir.3KG131000, Pavir.3KG131100, Pavir.3KG132100, Pavir.3KG132400, Pavir.3KG133200, Pavir.3KG133400, Pavir.3KG133500, Pavir.3KG135700, Pavir.3KG135900, Pavir.3KG136200, Pavir.3KG136300, Pavir.3KG137500, Pavir.3KG138100, Pavir.3KG138200, Pavir.3KG139000, Pavir.3KG139100, Pavir.3KG139600, Pavir.3KG139800, Pavir.3KG140500, Pavir.3KG141200, Pavir.3KG142400, Pavir.3KG142500, Pavir.3KG143200, Pavir.3KG143300, Pavir.3KG143800,
Pavir.3KG143900, Pavir.3KG144700, Pavir.3KG145000, Pavir.3KG145600, Pavir.3KG146100, Pavir.3KG147000, Pavir.3KG147300, Pavir.3KG147400, Pavir.3KG147800, Pavir.3KG148200, Pavir.3KG148800, Pavir.3KG149100, Pavir.3KG149800, Pavir.3KG149900, Pavir.3KG150100, Pavir.3KG150500, Pavir.3KG151400, Pavir.3KG151600, Pavir.3KG152300, Pavir.3KG152900, Pavir.3KG153000, Pavir.3KG153100, Pavir.3KG153200, Pavir.3KG153300, Pavir.3KG153400,
Pavir.3KG153700, Pavir.3KG154000, Pavir.3KG156300, Pavir.3KG158100, Pavir.3KG158300, Pavir.3KG158700, Pavir.3KG159000, Pavir.3KG159400, Pavir.3KG160000, Pavir.3KG160100, Pavir.3KG160400, Pavir.3KG160500, Pavir.3KG160600, Pavir.3KG160900, Pavir.3KG161200, Pavir.3KG161800, Pavir.3KG162200, Pavir.3KG164000, Pavir.3KG164100, Pavir.3KG164600, Pavir.3KG164700, Pavir.3KG164800, Pavir.3KG165600, Pavir.3KG167300, Pavir.3KG167400,
Pavir.3KG167800, Pavir.3KG168400, Pavir.3KG168800, Pavir.3KG169300, Pavir.3KG170100, Pavir.3KG170200, Pavir.3KG171500, Pavir.3KG171800, Pavir.3KG172400, Pavir.3KG175400, Pavir.3KG175500, Pavir.3KG176000, Pavir.3KG176200, Pavir.3KG177300, Pavir.3KG177400, Pavir.3KG178200, Pavir.3KG178500, Pavir.3KG178600, Pavir.3KG179900, Pavir.3KG180300, Pavir.3KG180400, Pavir.3KG181300, Pavir.3KG182300, Pavir.3KG184200, Pavir.3KG184500,
Pavir.3KG184600, Pavir.3KG185100, Pavir.3KG185600, Pavir.3KG186300, Pavir.3KG187300, Pavir.3KG188100, Pavir.3KG188200, Pavir.3KG189100, Pavir.3KG190100, Pavir.3KG190600, Pavir.3KG191100, Pavir.3KG191300, Pavir.3KG193200, Pavir.3KG193400, Pavir.3KG193800, Pavir.3KG194100, Pavir.3KG197000, Pavir.3KG197100, Pavir.3KG197700, Pavir.3KG199100, Pavir.3KG200100, Pavir.3KG200200, Pavir.3KG201300, Pavir.3KG202300, Pavir.3KG202400,
Pavir.3KG203300, Pavir.3KG203800, Pavir.3KG204900, Pavir.3KG205000, Pavir.3KG205900, Pavir.3KG206300, Pavir.3KG209300, Pavir.3KG209600, Pavir.3KG210700, Pavir.3KG211400, Pavir.3KG214300, Pavir.3KG214500, Pavir.3KG217400, Pavir.3KG217500, Pavir.3KG218100, Pavir.3KG220100, Pavir.3KG221800, Pavir.3KG222000, Pavir.3KG222800, Pavir.3KG223500, Pavir.3KG223700, Pavir.3KG224900, Pavir.3KG225400, Pavir.3KG225800, Pavir.3KG226000,
Pavir.3KG227800, Pavir.3KG228700, Pavir.3KG229000, Pavir.3KG229100, Pavir.3KG230400, Pavir.3KG231500, Pavir.3KG232000, Pavir.3KG232100, Pavir.3KG232200, Pavir.3KG232800, Pavir.3KG233800, Pavir.3KG235500, Pavir.3KG235600, Pavir.3KG236000, Pavir.3KG236100, Pavir.3KG236300, Pavir.3KG236500, Pavir.3KG236800, Pavir.3KG237100, Pavir.3KG237500, Pavir.3KG238700, Pavir.3KG239600, Pavir.3KG240000, Pavir.3KG240600, Pavir.3KG240900,
Pavir.3KG241100, Pavir.3KG241700, Pavir.3KG242300, Pavir.3KG242700, Pavir.3KG243600, Pavir.3KG243800, Pavir.3KG244100, Pavir.3KG244300, Pavir.3KG244600, Pavir.3KG246100, Pavir.3KG247500, Pavir.3KG247900, Pavir.3KG248000, Pavir.3KG248100, Pavir.3KG248300, Pavir.3KG249200, Pavir.3KG249500, Pavir.3KG249800, Pavir.3KG250100, Pavir.3KG250500, Pavir.3KG251000, Pavir.3KG251300, Pavir.3KG251700, Pavir.3KG252000, Pavir.3KG253500,
Pavir.3KG254200, Pavir.3KG254900, Pavir.3KG255000, Pavir.3KG255200, Pavir.3KG257800, Pavir.3KG259500, Pavir.3KG261900, Pavir.3KG262100, Pavir.3KG262600, Pavir.3KG262900, Pavir.3KG263000, Pavir.3KG263100, Pavir.3KG265400, Pavir.3KG266600, Pavir.3KG267000, Pavir.3KG267300, Pavir.3KG267600, Pavir.3KG267900, Pavir.3KG268400, Pavir.3KG268700, Pavir.3KG269500, Pavir.3KG270100, Pavir.3KG270200, Pavir.3KG270600, Pavir.3KG270800,
Pavir.3KG271400, Pavir.3KG271600, Pavir.3KG271800, Pavir.3KG272100, Pavir.3KG272300, Pavir.3KG272600, Pavir.3KG272700, Pavir.3KG273000, Pavir.3KG273300, Pavir.3KG274500, Pavir.3KG275800, Pavir.3KG276500, Pavir.3KG277100, Pavir.3KG277300, Pavir.3KG277500, Pavir.3KG278200, Pavir.3KG278300, Pavir.3KG278900, Pavir.3KG279500, Pavir.3KG279900, Pavir.3KG280600, Pavir.3KG280900, Pavir.3KG284100, Pavir.3KG284400, Pavir.3KG284600,
Pavir.3KG285000, Pavir.3KG285900, Pavir.3KG286900, Pavir.3KG287500, Pavir.3KG288400, Pavir.3KG289200, Pavir.3KG289300, Pavir.3KG290400, Pavir.3KG291100, Pavir.3KG291200, Pavir.3KG293000, Pavir.3KG293700, Pavir.3KG294000, Pavir.3KG294100, Pavir.3KG295300, Pavir.3KG296600, Pavir.3KG297300, Pavir.3KG297800, Pavir.3KG298400, Pavir.3KG299500, Pavir.3KG304100, Pavir.3KG304500, Pavir.3KG304600, Pavir.3KG306300, Pavir.3KG307200,
Pavir.3KG309100, Pavir.3KG310600, Pavir.3KG311200, Pavir.3KG311700, Pavir.3KG312500, Pavir.3KG314600, Pavir.3KG316300, Pavir.3KG316400, Pavir.3KG316900, Pavir.3KG317000, Pavir.3KG317900, Pavir.3KG318100, Pavir.3KG318300, Pavir.3KG318400, Pavir.3KG319100, Pavir.3KG319200, Pavir.3KG320200, Pavir.3KG320300, Pavir.3KG322100, Pavir.3KG322400, Pavir.3KG323300, Pavir.3KG323500, Pavir.3KG323700, Pavir.3KG323800, Pavir.3KG324000,
Pavir.3KG324100, Pavir.3KG324400, Pavir.3KG324500, Pavir.3KG325500, Pavir.3KG326100, Pavir.3KG326300, Pavir.3KG326600, Pavir.3KG329200, Pavir.3KG329400, Pavir.3KG329800, Pavir.3KG330900, Pavir.3KG331100, Pavir.3KG333000, Pavir.3KG333300, Pavir.3KG333500, Pavir.3KG334400, Pavir.3KG334600, Pavir.3KG335100, Pavir.3KG335500, Pavir.3KG335800, Pavir.3KG335900, Pavir.3KG336800, Pavir.3KG337000, Pavir.3KG337100, Pavir.3KG337400,
Pavir.3KG337900, Pavir.3KG338600, Pavir.3KG340300, Pavir.3KG342000, Pavir.3KG342600, Pavir.3KG342700, Pavir.3KG342800, Pavir.3KG344100, Pavir.3KG344200, Pavir.3KG344500, Pavir.3KG344600, Pavir.3KG344900, Pavir.3KG345000, Pavir.3KG345900, Pavir.3KG348500, Pavir.3KG348600, Pavir.3KG349200, Pavir.3KG349500, Pavir.3KG349900, Pavir.3KG350000, Pavir.3KG351200, Pavir.3KG351300, Pavir.3KG351400, Pavir.3KG351900, Pavir.3KG352300,
Pavir.3KG353600, Pavir.3KG354100, Pavir.3KG354300, Pavir.3KG355700, Pavir.3KG356100, Pavir.3KG356400, Pavir.3KG356500, Pavir.3KG357100, Pavir.3KG357200, Pavir.3KG357400, Pavir.3KG357600, Pavir.3KG358600, Pavir.3KG361100, Pavir.3KG361600, Pavir.3KG361800, Pavir.3KG361900, Pavir.3KG362000, Pavir.3KG362800, Pavir.3KG363800, Pavir.3KG364300, Pavir.3KG365900, Pavir.3KG366500, Pavir.3KG366700, Pavir.3KG366900, Pavir.3KG369200,
Pavir.3KG369300, Pavir.3KG370600, Pavir.3KG370700, Pavir.3KG370800, Pavir.3KG370900, Pavir.3KG371500, Pavir.3KG372600, Pavir.3KG373500, Pavir.3KG374200, Pavir.3KG374500, Pavir.3KG374800, Pavir.3KG375000, Pavir.3KG375900, Pavir.3KG376900, Pavir.3KG377000, Pavir.3KG377200, Pavir.3KG377300, Pavir.3KG378900, Pavir.3KG379100, Pavir.3KG379200, Pavir.3KG379800, Pavir.3KG379900, Pavir.3KG380300, Pavir.3KG380500, Pavir.3KG382000,
Pavir.3KG382700, Pavir.3KG384000, Pavir.3KG385100, Pavir.3KG387000, Pavir.3KG387100, Pavir.3KG387300, Pavir.3KG388300, Pavir.3KG389100, Pavir.3KG390800, Pavir.3KG391700, Pavir.3KG391900, Pavir.3KG392800, Pavir.3KG393200, Pavir.3KG393900, Pavir.3KG395000, Pavir.3KG395700, Pavir.3KG396100, Pavir.3KG396400, Pavir.3KG397900, Pavir.3KG399700, Pavir.3KG401400, Pavir.3KG402700, Pavir.3KG404300, Pavir.3KG405900, Pavir.3KG406600,
Pavir.3KG407000, Pavir.3KG407200, Pavir.3KG407700, Pavir.3KG408200, Pavir.3KG409200, Pavir.3KG409800, Pavir.3KG410000, Pavir.3KG410800, Pavir.3KG411500, Pavir.3KG412200, Pavir.3KG413300, Pavir.3KG415100, Pavir.3KG415700, Pavir.3KG416000, Pavir.3KG416200, Pavir.3KG416300, Pavir.3KG417400, Pavir.3KG417500, Pavir.3KG417900, Pavir.3KG418000, Pavir.3KG419400, Pavir.3KG420400, Pavir.3KG421500, Pavir.3KG421600, Pavir.3KG421700,
Pavir.3KG421900, Pavir.3KG423700, Pavir.3KG423800, Pavir.3KG424600, Pavir.3KG424700, Pavir.3KG424800, Pavir.3KG425200, Pavir.3KG425400, Pavir.3KG426800, Pavir.3KG426900, Pavir.3KG427200, Pavir.3KG428400, Pavir.3KG428600, Pavir.3KG428800, Pavir.3KG429100, Pavir.3KG430000, Pavir.3KG430500, Pavir.3KG430700, Pavir.3KG431000, Pavir.3KG431300, Pavir.3KG431600, Pavir.3KG432300, Pavir.3KG432400, Pavir.3KG433700, Pavir.3KG434500,
Pavir.3KG435600, Pavir.3KG435800, Pavir.3KG436200, Pavir.3KG436700, Pavir.3KG438100, Pavir.3KG438500, Pavir.3KG439100, Pavir.3KG439400, Pavir.3KG439500, Pavir.3KG440700, Pavir.3KG441200, Pavir.3KG441500, Pavir.3KG441700, Pavir.3KG445200, Pavir.3KG445400, Pavir.3KG446400, Pavir.3KG446700, Pavir.3KG447500, Pavir.3KG447900, Pavir.3KG448200, Pavir.3KG448700, Pavir.3KG449400, Pavir.3KG449600, Pavir.3KG449700, Pavir.3KG450200,
Pavir.3KG450600, Pavir.3KG451000, Pavir.3KG451600, Pavir.3KG452800, Pavir.3KG453900, Pavir.3KG454700, Pavir.3KG454800, Pavir.3KG456500, Pavir.3KG457100, Pavir.3KG457500, Pavir.3KG457600, Pavir.3KG458000, Pavir.3KG458900, Pavir.3KG459400, Pavir.3KG459500, Pavir.3KG459700, Pavir.3KG460400, Pavir.3KG460800, Pavir.3KG461200, Pavir.3KG461500, Pavir.3KG461800, Pavir.3KG461900, Pavir.3KG463300, Pavir.3KG463900, Pavir.3KG464100,
Pavir.3KG464400, Pavir.3KG465100, Pavir.3KG465200, Pavir.3KG471600, Pavir.3KG472200, Pavir.3KG472400, Pavir.3KG472900, Pavir.3KG473300, Pavir.3KG474200, Pavir.3KG474400, Pavir.3KG474700, Pavir.3KG475100, Pavir.3KG475300, Pavir.3KG475500, Pavir.3KG475800, Pavir.3KG476100, Pavir.3KG478500, Pavir.3KG478600, Pavir.3KG479900, Pavir.3KG480200, Pavir.3KG480900, Pavir.3KG481100, Pavir.3KG481600, Pavir.3KG482500, Pavir.3KG482600,
Pavir.3KG483400, Pavir.3KG483700, Pavir.3KG483900, Pavir.3KG484000, Pavir.3KG484100, Pavir.3KG484500, Pavir.3KG484600, Pavir.3KG484700, Pavir.3KG484800, Pavir.3KG485300, Pavir.3KG485400, Pavir.3KG486200, Pavir.3KG486400, Pavir.3KG487200, Pavir.3KG488000, Pavir.3KG488400, Pavir.3KG489100, Pavir.3KG489500, Pavir.3KG490700, Pavir.3KG490800, Pavir.3KG492100, Pavir.3KG492500, Pavir.3KG492900, Pavir.3KG493500, Pavir.3KG493900,
Pavir.3KG494200, Pavir.3KG494700, Pavir.3KG495300, Pavir.3KG495500, Pavir.3KG496600, Pavir.3KG496700, Pavir.3KG496900, Pavir.3KG497000, Pavir.3KG497200, Pavir.3KG498100, Pavir.3KG498700, Pavir.3KG498900, Pavir.3KG499000, Pavir.3KG499300, Pavir.3KG500900, Pavir.3KG501800, Pavir.3KG502400, Pavir.3KG502700, Pavir.3KG504300, Pavir.3KG504400, Pavir.3KG504500, Pavir.3KG505100, Pavir.3KG505500, Pavir.3KG505800, Pavir.3KG506200,
Pavir.3KG507200, Pavir.3KG507300, Pavir.3KG508200, Pavir.3KG508600, Pavir.3KG508900, Pavir.3KG509700, Pavir.3KG510300, Pavir.3KG511300, Pavir.3KG511800, Pavir.3KG512100, Pavir.3KG513200, Pavir.3KG514300, Pavir.3KG514700, Pavir.3KG514800, Pavir.3KG515500, Pavir.3KG515700, Pavir.3KG515800, Pavir.3KG515900, Pavir.3KG516000, Pavir.3KG518100, Pavir.3KG518200, Pavir.3KG518300, Pavir.3KG518500, Pavir.3KG518800, Pavir.3KG519700,
Pavir.3KG519800, Pavir.3KG520400, Pavir.3KG520600, Pavir.3KG521100, Pavir.3KG521900, Pavir.3KG522000, Pavir.3KG522100, Pavir.3KG522600, Pavir.3KG523700, Pavir.3KG526300, Pavir.3KG527800, Pavir.3KG528100, Pavir.3KG528200, Pavir.3KG528500, Pavir.3KG530000, Pavir.3KG531800, Pavir.3KG532000, Pavir.3KG532100, Pavir.3KG532700, Pavir.3KG532900, Pavir.3KG533400, Pavir.3KG533800, Pavir.3KG534000, Pavir.3KG534100, Pavir.3KG534800,
Pavir.3KG534900, Pavir.3KG535000, Pavir.3KG535100, Pavir.3KG535300, Pavir.3KG536300, Pavir.3KG536700, Pavir.3KG536900, Pavir.3KG537200, Pavir.3KG537300, Pavir.3KG538000, Pavir.3KG538300, Pavir.3KG538400, Pavir.3KG539100, Pavir.3KG539200, Pavir.3KG539300, Pavir.3KG539600, Pavir.3KG539800, Pavir.3KG539900, Pavir.3KG540400, Pavir.3KG540600, Pavir.3KG540700, Pavir.3KG541800, Pavir.3KG542000, Pavir.3KG542300, Pavir.3KG542700,
Pavir.3KG542800, Pavir.3KG543200, Pavir.3KG543300, Pavir.3KG543700, Pavir.3KG544300, Pavir.3KG544700, Pavir.3KG545500, Pavir.3KG545800, Pavir.3KG546400, Pavir.3KG547000, Pavir.3KG547200, Pavir.3KG547300, Pavir.3KG548800, Pavir.3KG549000, Pavir.3KG550300, Pavir.3KG550400, Pavir.3KG551200, Pavir.3KG551300, Pavir.3KG551700, Pavir.3KG551800, Pavir.3KG552700, Pavir.3KG552800, Pavir.3KG553000, Pavir.3KG553200, Pavir.3KG557200,
Pavir.3KG557600, Pavir.3KG558000, Pavir.3KG558700, Pavir.3KG559200, Pavir.3KG559500, Pavir.3KG560200, Pavir.3KG560800, Pavir.3KG561600, Pavir.3KG561800, Pavir.3KG561900, Pavir.3KG562400, Pavir.3KG563000, Pavir.3KG563600, Pavir.3KG564400, Pavir.3KG565000, Pavir.3KG565200, Pavir.3KG566100, Pavir.3KG566800, Pavir.3KG566900, Pavir.3KG568200, Pavir.3KG569200, Pavir.3KG569900, Pavir.3KG570200, Pavir.3KG571300, Pavir.3KG571900,
Pavir.3KG572100, Pavir.3KG573000, Pavir.3KG573700, Pavir.3KG574600, Pavir.3KG575300, Pavir.3KG575800, Pavir.3KG576400, Pavir.3KG578000, Pavir.3NG000900, Pavir.3NG001200, Pavir.3NG002200, Pavir.3NG002300, Pavir.3NG004500, Pavir.3NG005000, Pavir.3NG005100, Pavir.3NG005600, Pavir.3NG006600, Pavir.3NG007300, Pavir.3NG007400, Pavir.3NG008800, Pavir.3NG009400, Pavir.3NG009700, Pavir.3NG010000, Pavir.3NG010400, Pavir.3NG010500
